L-lysine degradation via saccharopine pathway in Cyclobacterium xiamenense

Class: Amino-acid degradation. Proteins placed by automatic annotation (unreviewed entries).

Sub-pathway: glutaryl-CoA from L-lysine
Step 6 of 6: dihydrolipoyllysine-residue succinyltransferase (EC 2.3.1.61). Genes: SAMN05192553_1053 (A0A1H7A0F7)
  N(6)-[(R)-dihydrolipoyl]-L-lysyl-[protein] + succinyl-CoA = N(6)-[(R)-S(8)-succinyldihydrolipoyl]-L-lysyl-[protein] + CoA [RHEA:15213]
